Progesterone-mediated oocyte maturation - Tyto alba (Barn owl)
KEGG pathway tala04914
Organism: Tyto alba (Barn owl) (Eukaryotes > Animals > Birds > Strigiformes)
Projected from a reference pathway through KEGG orthologs, so not all of it need apply to this organism.
Class: Organismal Systems > Endocrine system

Xenopus oocytes are naturally arrested at G2 of meiosis I. Exposure to either insulin/IGF-1 or the steroid hormone progesterone breaks this arrest and induces resumption of the two meiotic division cycles and maturation of the oocyte into a mature, fertilizable egg. This process is termed oocyte maturation. The transition is accompanied by an increase in maturation promoting factor (MPF or Cdc2/cyclin B) which precedes germinal vesicle breakdown (GVBD). Most reports point towards the Mos-MEK1-ERK2 pathway [where ERK is an extracellular signal-related protein kinase, MEK is a MAPK/ERK kinase and Mos is a p42(MAPK) activator] and the polo-like kinase/CDC25 pathway as responsible for the activation of MPF in meiosis, most likely triggered by a decrease in cAMP.

## Interactions and regulation (reference wiring, genes placed by orthology)
- SPDYA activates CDK1 and CDK2.
- Progesterone activates PGR.
- PGR activates PIK3CD group (PIK3CD, PIK3CB, PIK3CA, PIK3R1, PIK3R2, 104366887 [PIK3R1_2_3]) and MAPK9 group (MAPK9, MAPK10, MAPK8, MAPK13, MAPK11, MAPK14, MAPK12).
- GNAI1/GNAI3/GNAI2 inhibits ADCY1 group (ADCY1, ADCY2, ADCY3, ADCY5, ADCY6, ADCY7, ADCY8, ADCY9).
- ADCY1 group is linked to PRKACB via 3',5'-Cyclic AMP.
- AURKA activates CPEB1 group (CPEB1, CPEB3, CPEB2, CPEB4) by phosphorylation.
- HSP90AA1/HSP90AB1 activates MOS.
- MOS activates MAP2K1 by phosphorylation.
- MAP2K1 activates MAPK1 by phosphorylation.
- MAPK1 activates RPS6KA3 group (RPS6KA3, RPS6KA1, RPS6KA6, RPS6KA2) by phosphorylation.
- RPS6KA3 group activates BUB1 by phosphorylation.
- BUB1 acts indirectly on MAD1L1/MAD2L1/MAD2L2.
- MAD1L1/MAD2L1/MAD2L2 inhibits FZR1.
- FZR1 acts indirectly on ANAPC1 group (ANAPC1, ANAPC2, CDC27, ANAPC4, ANAPC5, CDC16, ANAPC7, CDC23, ANAPC10, ANAPC11, CDC26, ANAPC13, ANAPC15, ANAPC16).
- 104367254 [PLK1]/122153983 [PLK1] activates CDC25A by phosphorylation.
- CDC25A activates CDK1 by dephosphorylation.
- INS activates IGF1R.
- IGF1R acts indirectly on PIK3CD group and KRAS.
- PIK3CD group is linked to AKT2/AKT3/AKT1 via Phosphatidylinositol-3,4,5-trisphosphate/1-Phosphatidyl-1D-myo-inositol 3,4-bisphosphate.
- AKT2/AKT3/AKT1 activates PDE3B by phosphorylation.
- KRAS activates BRAF/RAF1.
- IGF1 activates IGF1R.
- CCNB1 binds CDK1.

## Genes
- PGR (104367149): progesterone receptor isoform X1 [K08556]
- PIK3R1 (104363088): phosphatidylinositol 3-kinase regulatory subunit alpha isoform X2 [K02649]
- PIK3R2 (104365196): phosphatidylinositol 3-kinase regulatory subunit beta isoform X1 [K02649]
- 104366887: phosphatidylinositol 3-kinase regulatory subunit gamma isoform X2 [K02649]
- PIK3CD (104363242): phosphatidylinositol 4,5-bisphosphate 3-kinase catalytic subunit delta isoform isoform X1 [K00922; EC 2.7.1.153]
- PIK3CB (104365341): phosphatidylinositol 4,5-bisphosphate 3-kinase catalytic subunit beta isoform isoform X1 [K00922; EC 2.7.1.153]
- PIK3CA (104366230): phosphatidylinositol 4,5-bisphosphate 3-kinase catalytic subunit alpha isoform [K00922; EC 2.7.1.153]
- MAPK9 (104360918): mitogen-activated protein kinase 9 isoform X1 [K04440; EC 2.7.11.24]
- MAPK10 (104365312): mitogen-activated protein kinase 10 isoform X5 [K04440; EC 2.7.11.24]
- MAPK8 (104368953): mitogen-activated protein kinase 8 isoform X1 [K04440; EC 2.7.11.24]
- MAPK13 (104361916): mitogen-activated protein kinase 13 [K04441; EC 2.7.11.24]
- MAPK11 (104363966): mitogen-activated protein kinase 11 isoform X1 [K04441; EC 2.7.11.24]
- MAPK14 (104367240): mitogen-activated protein kinase 14 isoform X1 [K04441; EC 2.7.11.24]
- MAPK12 (104367347): mitogen-activated protein kinase 12 isoform X2 [K04441; EC 2.7.11.24]
- GNAI1 (104358814): guanine nucleotide-binding protein G(i) subunit alpha-1 [K04630]
- GNAI3 (104366436): guanine nucleotide-binding protein G(i) subunit alpha-3 [K04630]
- GNAI2 (116964486): guanine nucleotide-binding protein G(i) subunit alpha-2 [K04630]
- ADCY1 (104361601): adenylate cyclase type 1 isoform X4 [K08041; EC 4.6.1.1]
- ADCY2 (104359690): adenylate cyclase type 2 isoform X3 [K08042; EC 4.6.1.1]
- ADCY3 (116958839): adenylate cyclase type 3 isoform X1 [K08043; EC 4.6.1.1]
- ADCY5 (104360348): adenylate cyclase type 5 isoform X1 [K08045; EC 4.6.1.1]
- ADCY6 (116960680): adenylate cyclase type 6 isoform X1 [K08046; EC 4.6.1.1]
- ADCY7 (104368104): adenylate cyclase type 7 [K08047; EC 4.6.1.1]
- ADCY8 (104358260): adenylate cyclase type 8 isoform X1 [K08048; EC 4.6.1.1]
- ADCY9 (104366998): adenylate cyclase type 9 isoform X1 [K08049; EC 4.6.1.1]
- PRKACB (104356299): cAMP-dependent protein kinase catalytic subunit beta isoform X1 [K04345; EC 2.7.11.11]
- AURKA (104359228): aurora kinase A [K11481; EC 2.7.11.1]
- CPEB1 (104358484): cytoplasmic polyadenylation element-binding protein 1 isoform X1 [K02602]
- CPEB3 (104360895): cytoplasmic polyadenylation element-binding protein 3 isoform X1 [K02602]
- CPEB2 (104366910): cytoplasmic polyadenylation element-binding protein 2 isoform X1 [K02602]
- CPEB4 (104368867): cytoplasmic polyadenylation element-binding protein 4 isoform X1 [K02602]
- SPDYA (104355455): speedy protein A [K08694]
- CDK2 (116959834): cyclin-dependent kinase 2 isoform X1 [K02206; EC 2.7.11.22]
- CDK1 (104356445): cyclin-dependent kinase 1 [K02087; EC 2.7.11.22, 2.7.11.23]
- CCNA2 (104356269): cyclin-A2 [K06627]
- CCNA1 (104359113): cyclin-A1 isoform X1 [K06627]
- MOS (104363737): proto-oncogene serine/threonine-protein kinase mos [K04367; EC 2.7.11.1]
- HSP90AA1 (104367096): heat shock protein HSP 90-alpha [K04079]
- HSP90AB1 (104368745): heat shock protein HSP 90-beta [K04079]
- MAP2K1 (104368504): dual specificity mitogen-activated protein kinase kinase 1 [K04368; EC 2.7.12.2]
- MAPK1 (104369247): mitogen-activated protein kinase 1 [K04371; EC 2.7.11.24]
- RPS6KA3 (104359608): ribosomal protein S6 kinase alpha-3 isoform X1 [K04373; EC 2.7.11.1]
- RPS6KA1 (104363568): ribosomal protein S6 kinase alpha-1 isoform X1 [K04373; EC 2.7.11.1]
- RPS6KA6 (104364026): ribosomal protein S6 kinase alpha-6 isoform X1 [K04373; EC 2.7.11.1]
- RPS6KA2 (104365102): ribosomal protein S6 kinase alpha-2 isoform X2 [K04373; EC 2.7.11.1]
- CCNB1 (104363127): G2/mitotic-specific cyclin-B1 [K05868]
- CCNB2 (104357568): G2/mitotic-specific cyclin-B2 [K21770]
- CCNB3 (104363217): G2/mitotic-specific cyclin-B3 [K21771]
- STK10 (104362978): serine/threonine-protein kinase 10 [K08837; EC 2.7.11.1]
- 104367254: serine/threonine-protein kinase PLK1 [K06631; EC 2.7.11.21]
- 122153983: serine/threonine-protein kinase PLK1-like [K06631; EC 2.7.11.21]
- CDC25A (104363385): M-phase inducer phosphatase 1 [K06645; EC 3.1.3.48]
- INS (104368806): LOW QUALITY PROTEIN: insulin [K04526]
- IGF1 (104357403): insulin-like growth factor I [K05459]
- IGF1R (104359828): insulin-like growth factor 1 receptor isoform X1 [K05087; EC 2.7.10.1]
- AKT2 (104357493): RAC-beta serine/threonine-protein kinase isoform X1 [K04456; EC 2.7.11.1]
- AKT3 (104361022): RAC-gamma serine/threonine-protein kinase isoform X1 [K04456; EC 2.7.11.1]
- AKT1 (104367009): RAC-alpha serine/threonine-protein kinase [K04456; EC 2.7.11.1]
- PDE3B (104361522): cGMP-inhibited 3',5'-cyclic phosphodiesterase B [K13296; EC 3.1.4.17]
- KRAS (104360689): GTPase KRas [K07827]
- BRAF (104357409): serine/threonine-protein kinase B-raf isoform X1 [K04365; EC 2.7.11.1]
- RAF1 (104365731): RAF proto-oncogene serine/threonine-protein kinase isoform X1 [K04366; EC 2.7.11.1]
- BUB1 (104355467): mitotic checkpoint serine/threonine-protein kinase BUB1 [K02178; EC 2.7.11.1]
- MAD1L1 (104362206): mitotic spindle assembly checkpoint protein MAD1 isoform X1 [K06679]
- MAD2L1 (104368142): mitotic spindle assembly checkpoint protein MAD2A [K02537]
- MAD2L2 (104366701): mitotic spindle assembly checkpoint protein MAD2B [K13728]
- FZR1 (104359141): fizzy-related protein homolog [K03364]
- ANAPC1 (104361924): anaphase-promoting complex subunit 1 isoform X4 [K03348]
- ANAPC2 (104361725): anaphase-promoting complex subunit 2 isoform X2 [K03349]
- CDC27 (104369376): cell division cycle protein 27 homolog isoform X1 [K03350]
- ANAPC4 (104367488): anaphase-promoting complex subunit 4 isoform X1 [K03351]
- ANAPC5 (104357138): anaphase-promoting complex subunit 5 [K03352]
- CDC16 (104355753): cell division cycle protein 16 homolog [K03353]
- ANAPC7 (104361628): anaphase-promoting complex subunit 7 isoform X1 [K03354]
- CDC23 (104363433): cell division cycle protein 23 homolog [K03355]
- ANAPC10 (104364418): anaphase-promoting complex subunit 10 isoform X4 [K03357]
- ANAPC11 (116963720): anaphase-promoting complex subunit 11 [K03358]
- CDC26 (122152756): anaphase-promoting complex subunit CDC26 [K03359]
- ANAPC13 (104357382): anaphase-promoting complex subunit 13 [K12456]
- ANAPC15 (116965800): anaphase-promoting complex subunit 15 [K25228]
- ANAPC16 (104367431): anaphase-promoting complex subunit 16 [K25229]
